One carbon pool by folate - Alteromonas stellipolaris R10SW13
KEGG pathway aaw00670
Organism: Alteromonas stellipolaris R10SW13 (Prokaryotes > Bacteria > other Gammaproteobacteria > Alteromonas)
Derived from the reference map by orthology, which does not show that the pathway is active here.
Class: Metabolism > Metabolism of cofactors and vitamins

[Betaine biosynthesis, choline => betaine (module M00555, complete in this genome)]
(1) Choline => Betaine aldehyde. Choline + Acceptor <=> Betaine aldehyde + Reduced acceptor (R01025, EC 1.1.99.1). Catalysed by choline dehydrogenase: AVL56_11065.
(2) Betaine aldehyde => Betaine. Betaine aldehyde + NAD+ + H2O <=> Betaine + NADH + 2 H+ (R02565, EC 1.2.1.8). Catalysed by betaine-aldehyde dehydrogenase: AVL56_11070. Alternatively: Betaine aldehyde + NADP+ + H2O <=> Betaine + NADPH + 2 H+ (R02566, EC 1.2.1.8). Catalysed by betaine-aldehyde dehydrogenase: AVL56_11070.

[C1-unit interconversion, prokaryotes (module M00140, partly present)]
(1) Tetrahydrofolate <=> 5,10-Methylenetetrahydrofolate. 5,10-Methylenetetrahydrofolate + Glycine + H2O <=> Tetrahydrofolate + L-Serine (R00945, EC 2.1.2.1). Catalysed by glycine hydroxymethyltransferase: glyA (AVL56_00515), glyA (AVL56_13265).
(2) 5,10-Methylenetetrahydrofolate <=> 5,10-Methenyltetrahydrofolate. 5,10-Methylenetetrahydrofolate + NADP+ <=> 5,10-Methenyltetrahydrofolate + NADPH (R01220, EC 1.5.1.5). Catalysed by methylenetetrahydrofolate dehydrogenase (NADP+) / methenyltetrahydrofolate cyclohydrolase: AVL56_13585.
(3) 5,10-Methenyltetrahydrofolate <=> 10-Formyltetrahydrofolate. 5,10-Methenyltetrahydrofolate + H2O <=> 10-Formyltetrahydrofolate + H+ (R01655, EC 3.5.4.9). Catalysed by methylenetetrahydrofolate dehydrogenase (NADP+) / methenyltetrahydrofolate cyclohydrolase: AVL56_13585.
(4) 10-Formyltetrahydrofolate <=> Tetrahydrofolate. Reaction R00943. No gene is listed for this step.

[Methionine degradation (module M00035, partly present)]
(1) L-Methionine => S-Adenosyl-L-methionine. Orthophosphate + Diphosphate + S-Adenosyl-L-methionine <=> ATP + L-Methionine + H2O (R00177, EC 2.5.1.6). Catalysed by S-adenosylmethionine synthetase: AVL56_04025.
(2) S-Adenosyl-L-methionine => S-Adenosyl-L-homocysteine. S-Adenosyl-L-methionine + DNA cytosine <=> S-Adenosyl-L-homocysteine + 5-Methylcytosine in DNA (R04858, EC 2.1.1.37). Catalysed by DNA (cytosine-5)-methyltransferase 1: AVL56_04345.
(3) S-Adenosyl-L-homocysteine => L-Homocysteine. S-Adenosyl-L-homocysteine + H2O <=> Adenosine + L-Homocysteine (R00192, EC 3.13.2.1). Catalysed by adenosylhomocysteinase: AVL56_16165.
(4) L-Serine + L-Homocysteine => L-Cystathionine. Reaction R01290. No gene is listed for this step.

[Further reactions]
  5-Methyltetrahydrofolate <=> Tetrahydrofolate. 5-Methyltetrahydrofolate + L-Homocysteine <=> Tetrahydrofolate + L-Methionine (R00946, EC 2.1.1.13). Catalysed by 5-methyltetrahydrofolate--homocysteine methyltransferase: AVL56_09975.
  Tetrahydrofolate <=> 5,10-Methylenetetrahydrofolate. [Protein]-S8-aminomethyldihydrolipoyllysine + Tetrahydrofolate <=> Dihydrolipoylprotein + 5,10-Methylenetetrahydrofolate + Ammonia (R04125, EC 2.1.2.10). Catalysed by glycine cleavage system T protein (aminomethyltransferase): gcvT (AVL56_14995).
  5,10-Methylenetetrahydrofolate <=> Dihydrofolate. dUMP + 5,10-Methylenetetrahydrofolate <=> Dihydrofolate + dTMP (R02101, EC 2.1.1.45). Catalysed by thymidylate synthase: AVL56_02890.
  Dihydrofolate <=> Tetrahydrofolate. Tetrahydrofolate + NAD+ <=> Dihydrofolate + NADH + H+ (R00936, EC 1.5.1.3). Catalysed by dihydrofolate reductase: AVL56_02760.
  Dihydrofolate <=> Tetrahydrofolate. Tetrahydrofolate + NADP+ <=> Dihydrofolate + NADPH + H+ (R00939, EC 1.5.1.3). Catalysed by dihydrofolate reductase: AVL56_02760.
  5,10-Methylenetetrahydrofolate => 5-Methyltetrahydrofolate. 5-Methyltetrahydrofolate + NAD+ <=> 5,10-Methylenetetrahydrofolate + NADH + H+ (R07168, EC 1.5.1.54). Catalysed by methylenetetrahydrofolate reductase (NADH): metF (AVL56_17685).
  5,10-Methenyltetrahydrofolate => Folinic acid. Folinic acid <=> 5,10-Methenyltetrahydrofolate + H2O (R02300, EC 2.1.2.10). Catalysed by glycine cleavage system T protein (aminomethyltransferase): gcvT.
  Folinic acid => 5,10-Methenyltetrahydrofolate. ATP + Folinic acid + H+ <=> ADP + Orthophosphate + 5,10-Methenyltetrahydrofolate (R02301, EC 6.3.3.2). Catalysed by 5-formyltetrahydrofolate cyclo-ligase: AVL56_15095.
  5,10-Methenyltetrahydrofolate => Tetrahydrofolate. 5'-Phosphoribosylglycinamide + 5,10-Methenyltetrahydrofolate + H2O <=> 5'-Phosphoribosyl-N-formylglycinamide + Tetrahydrofolate (R04326, EC 2.1.2.2). Catalysed by phosphoribosylglycinamide formyltransferase 1: purN (AVL56_05920).
  10-Formyltetrahydrofolate => Tetrahydrofolate. 10-Formyltetrahydrofolate + H2O <=> Formate + Tetrahydrofolate (R00944, EC 3.5.1.10). Catalysed by formyltetrahydrofolate deformylase: AVL56_00540, AVL56_01805.
  10-Formyltetrahydrofolate <=> Tetrahydrofolate. 10-Formyltetrahydrofolate + 5'-Phosphoribosylglycinamide <=> Tetrahydrofolate + 5'-Phosphoribosyl-N-formylglycinamide (R04325, EC 2.1.2.2). Catalysed by phosphoribosylglycinamide formyltransferase 1: purN.
  10-Formyltetrahydrofolate <=> Tetrahydrofolate. 10-Formyltetrahydrofolate + 1-(5'-Phosphoribosyl)-5-amino-4-imidazolecarboxamide <=> Tetrahydrofolate + 1-(5'-Phosphoribosyl)-5-formamido-4-imidazolecarboxamide (R04560, EC 2.1.2.3). Catalysed by phosphoribosylaminoimidazolecarboxamide formyltransferase / IMP cyclohydrolase: purH (AVL56_19060).
  Folate => Tetrahydrofolate. Tetrahydrofolate + 2 NAD+ <=> Folate + 2 NADH + 2 H+ (R00937, EC 1.5.1.3). Catalysed by dihydrofolate reductase: AVL56_02760.
  Folate => Tetrahydrofolate. Tetrahydrofolate + 2 NADP+ <=> Folate + 2 NADPH + 2 H+ (R00940, EC 1.5.1.3). Catalysed by dihydrofolate reductase: AVL56_02760.
  Folate <=> Dihydrofolate. Dihydrofolate + NAD+ <=> Folate + NADH + H+ (R02235, EC 1.5.1.3). Catalysed by dihydrofolate reductase: AVL56_02760.
  Folate <=> Dihydrofolate. Dihydrofolate + NADP+ <=> Folate + NADPH + H+ (R02236, EC 1.5.1.3). Catalysed by dihydrofolate reductase: AVL56_02760.

[Other genes on the map]
  AVL56_14985: glycine dehydrogenase (aminomethyl-transferring) [K00281; EC 1.4.4.2]
  AVL56_15165: dihydrolipoamide dehydrogenase [K00382; EC 1.8.1.4]
  AVL56_14990: glycine cleavage system protein H [K02437]

[Modules complete in this genome]
  Tetrahydrofolate biosynthesis, GTP => THF (M00126)
  Betaine biosynthesis, choline => betaine (M00555)
  Glycine cleavage system (M00621)
